Nucleotide salvage pathway in Treponema medium ATCC 700293
Subsystem of AGORA2 Treponema medium ATCC 700293, a genome-scale metabolic model of Treponema medium ATCC 700293, version 2.01. It holds 4 reactions and 3 genes.

1. Adenine Phosphoribosyltransferase, EC 2.4.2.7, 2.4.2.8
   Adenine + 5-Phospho-alpha-D-ribose 1-diphosphate => AMP + Diphosphate  (cytosol)
   Genes: HMPREF9195_RS05775

2. Guanine Phosphoribosyltransferase, EC 2.4.2.22, 2.4.2.7, 2.4.2.8
   Guanine + 5-Phospho-alpha-D-ribose 1-diphosphate => GMP + Diphosphate  (cytosol)
   Genes: HMPREF9195_RS10435

3. Hypoxanthine Phosphoribosyltransferase (Hypoxanthine), EC 2.4.2.8
   Hypoxanthine + 5-Phospho-alpha-D-ribose 1-diphosphate => IMP + Diphosphate  (cytosol)
   Genes: HMPREF9195_RS10435

4. uracil phosphoribosyltransferase, EC 2.4.2.9
   5-Phospho-alpha-D-ribose 1-diphosphate + uracil => Diphosphate + UMP  (cytosol)
   Genes: HMPREF9195_RS01740 and unknown gene

Genes: HMPREF9195_RS05775, HMPREF9195_RS10435, HMPREF9195_RS01740